70346.7 (emmamglass/ProbioticsAndWomensHealth): Lipopolysaccharide biosynthesis
Organism: Acinetobacter variabilis
12 reactions and 18 genes.
The model file names no subsystems; reactions are grouped by the subsystem or pathway that their identifiers have in BiGG, VMH, KEGG or MetaCyc, so a group may be only a fragment of its pathway.
The model names genes by KEGG entries, such as asj:AsACE_CH01237. These are probably homologs, not this organism's own genes.

reaction | equation | compartment | EC | gene rule | PMID
Udp-2,3-Diacylglucosamine Pyrophosphatase | H2O + UDP-2,3-bis(3-hydroxytetradecanoyl)glucosamine => Lipid X + 2 H+ + UMP | cytosol | 3.6.1.54 | asj:AsACE_CH01237 | -
Udp-2,3-Bis(3-Hydroxytetradecanoyl)Glucosamine:2,3-Bis-(3-Hydroxytetradecanoyl)-Alpha-D-Glucosaminyl-1-Phosphate 2,3-Bis(3-Hydroxytetradecanoyl)-Glucosaminyltransferase | UDP-2,3-bis(3-hydroxytetradecanoyl)glucosamine + Lipid X <=> Lipid A disaccharide + UDP | cytosol | 2.4.1.182 | bacc:BRDCF_p905 or alw:FOB21_02210 | -
Lipid-A 4'-Kinase | Lipid A disaccharide + ATP <=> ADP + H+ + Lipid IV(A) | cytosol | 2.7.1.130 | paeu:BN889_03330 or alw:FOB21_03150 | -
Cmp-3-Deoxy-D-Manno-Oct-2-Ulosonate:Lipid Iva 3-Deoxy-D-Manno-Oct-2-Ulosonate Transferase | Lipid IV(A) + CMP-KDO <=> KDO-lipid IV(A) + CMP + H+ | cytosol | 2.4.99.12 | asj:AsACE_CH00153 | -
Cmp-3-Deoxy-D-Manno-Oct-2-Ulosonate:(Kdo)-Lipid Iva 3-Deoxy-D-Manno-Oct-2-Ulosonate Transferase | CMP-KDO + KDO-lipid IV(A) <=> kdo2-lipid iva + CMP + H+ | cytosol | 2.4.99.13 | asj:AsACE_CH00153 | -
LAUROYLACYLTRAN-RXN | kdo2-lipid iva + Dodecanoyl-ACP <=> Lauroyl-KDO2-lipid IV(A) + ACP | cytosol | 2.3.1.-, 2.3.1.241 | asj:AsACE_CH00390 or alw:FOB21_12540 or alw:FOB21_05100 | -
(3R)-3-Hydroxymyristoyl-[Acyl-Carrier Protein]:Udp-3-O-[(3R)-3-Hydroxymyristoyl]-Alpha-D-Glucosamine N-Acetyltransferase | UDP-2,3-bis(3-hydroxytetradecanoyl)glucosamine + ACP <=> UDP-3-O-(beta-hydroxymyristoyl)-D-glucosamine + HMA | cytosol | 2.3.1.191 | saz:Sama_2251 or alw:FOB21_16595 | -
LpxC deacetylase | H2O + UDP-3-O-(beta-hydroxymyristoyl)-N-acetylglucosamine <=> Acetate + UDP-3-O-(beta-hydroxymyristoyl)-D-glucosamine | cytosol | 3.5.1.108 | alw:FOB21_10625 | -
(R)-3-Hydroxytetradecanoly-[Acyl-Carrier-Protein]:Udp-N-Acetyl-Glucosamine 3-O-(3-Hydroxytetradecanoyl)Transferase | UDP-N-acetylglucosamine + H+ + HMA <=> UDP-3-O-(beta-hydroxymyristoyl)-N-acetylglucosamine + ACP | cytosol | 2.3.1.129 | asj:AsACE_CH01215 or amyb:BKN51_35145 | -
2-Dehydro-3-deoxy-D-octonate-8-phosphate | D-Arabinose5-phosphate + H2O + Phosphoenolpyruvate => 3-Deoxy-D-manno-octulosonate8-phosphate + Phosphate | cytosol | 2.5.1.55, 4.1.2.16 | aei:AOY20_11930 | -
3-Deoxy-Manno-Octulosonate-8-Phosphatase | H2O + 3-Deoxy-D-manno-octulosonate8-phosphate => Phosphate + KDO | cytosol | 3.1.3.45 | alw:FOB21_16345 | -
CTP:3-deoxy-D-manno-octulosonate cytidylyltransferase | KDO + CTP => CMP-KDO + PPi + H+ | cytosol | 2.7.7.38 | acum:C9E88_013715 or lyj:FKV23_08795 | -